L-cysteine biosynthesis in Vulgatibacter incomptus

Class: Amino-acid biosynthesis. Proteins placed by automatic annotation (unreviewed entries).

Sub-pathway: L-cysteine from L-serine
Step 2 of 2: cysteine synthase (EC 2.5.1.47). Genes: AKJ08_3325 (A0A0K1PHC2)
  O-acetyl-L-serine + hydrogen sulfide = L-cysteine + acetate [RHEA:14829]
